Organism: Mus musculus (translated from human by orthology)
Modification: phosphorylation
Evidence: text mining, prediction, high-throughput screens or automatic expansion of pathway diagrams; not curated as such by hand; the effect may be indirect

Proteins and sites reported downstream:
Stat1: Tyr701 [Sparser; PMID 22306001]; Ser727 [RLIMS-P; PMID 22435755]
Stat2: Tyr689 [Sparser; PMID 22306001]

Upstream protein: Ifna14